Receptor: CD72
Organism: Gallus gallus

Ligands in cell-cell communication lists:
1. SEMA4D (Semaphorin-4D (Fragment)): listed by ConnectomeDB2025; inferred from the human pair; PMID 11114375, 12882840, 17244710